A KEGG organism pathway
Organism: Solibaculum mannosilyticum (Prokaryotes > Bacteria > Clostridia > Solibaculum)
Derived from the reference map by orthology, which does not show that the pathway is active here.
Only part of this genome's gene assignments is listed here.

[Genes]
* ligA1 (C12CBH8_03400): DNA ligase (NAD+) [K01972; EC 6.5.1.2]
* ligA (C12CBH8_10790): DNA ligase (NAD+) [K01972; EC 6.5.1.2]
* dnaC_2 (C12CBH8_15230): replicative DNA helicase [K02314; EC 5.6.2.3]
* dnaG (C12CBH8_17460): DNA primase [K02316; EC 2.7.7.101]
* polA (C12CBH8_22590): DNA polymerase I [K02335; EC 2.7.7.7]
* dnaE (C12CBH8_16850): DNA polymerase III subunit alpha [K02337; EC 2.7.7.7]
* dnaX (C12CBH8_13790): DNA polymerase III subunit gamma/tau [K02343; EC 2.7.7.7]
* rnhA (C12CBH8_15280): ribonuclease HI [K03469; EC 3.1.26.4]
* rnhB (C12CBH8_17320): ribonuclease HII [K03470; EC 3.1.26.4]
* polC (C12CBH8_06770): DNA polymerase III subunit alpha, Gram-positive type [K03763; EC 2.7.7.7]

This pathway is DNA replication - Solibaculum mannosilyticum.
KEGG pathway sman03030
Class: Genetic Information Processing > Replication and repair
